Organism: Chitinophaga polysaccharea. Proteins placed by automatic annotation (unreviewed entries).

Member: UDP-3-O-(3-hydroxymyristoyl)glucosamine N-acyltransferase (EC 2.3.1.191). Genes: lpxD (FHW36_10177, A0A561Q1G1)
  a UDP-3-O-[(3R)-3-hydroxyacyl]-alpha-D-glucosamine + a (3R)-hydroxyacyl-[ACP] = a UDP-2-N,3-O-bis[(3R)-3-hydroxyacyl]-alpha-D-glucosamine + holo-[ACP] + H(+) [RHEA:53836]

Pathway: LPS lipid A biosynthesis (bacterial outer membrane biogenesis) in Chitinophaga polysaccharea.
